Corynebacterium-Pseudopelargi (paromita98/RECONSTRUCTION-OF-GENOME-SCALE-METABOLIC-MODEL): dopamine degradation
Organism: Corynebacterium pseudopelargi
41 reactions and 9 genes.

1. 2,5-dioxopentanoate:NADP+ 5-oxidoreductase (rxn00196_c0), EC 1.2.1.26
   H2O + NADP + 2,5-Dioxopentanoate ⇌ 2 H+ + 2-Oxoglutarate + NADPH  (cytosol)
   Genes: NZ_CP033898_1_149869_148412 or NZ_CP033898_1_1668525_1667101 or NZ_CP033898_1_1733882_1732407 or NZ_CP033898_1_1740714_1742144

2. Acetaldehyde:NAD+ oxidoreductase (rxn00506_c0), EC 1.2.1.5
   H2O + NAD + Acetaldehyde → 2 H+ + NADH + Acetate  (cytosol)
   Genes: NZ_CP033898_1_149869_148412 or NZ_CP033898_1_1668525_1667101 or NZ_CP033898_1_1733882_1732407 or NZ_CP033898_1_1740714_1742144

3. 3-aminopropanal:NAD+ oxidoreductase (rxn00653_c0), EC 1.2.1.5
   2 H+ + NADH + beta-Alanine ⇌ H2O + NAD + 3-Aminopropanal  (cytosol)
   Genes: NZ_CP033898_1_149869_148412 or NZ_CP033898_1_1668525_1667101 or NZ_CP033898_1_1733882_1732407 or NZ_CP033898_1_1740714_1742144

4. D-Glyceraldehyde:NAD+ oxidoreductase (rxn01286_c0), EC 1.2.1.3, 1.1.1.70
   H2O + NAD + D-Glyceraldehyde → 2 H+ + NADH + Glycerate  (cytosol)
   Genes: NZ_CP033898_1_149869_148412 or NZ_CP033898_1_1668525_1667101 or NZ_CP033898_1_1733882_1732407 or NZ_CP033898_1_1740714_1742144

5. 4-Aminobutyraldehyde:NAD+ oxidoreductase (rxn01459_c0), EC 1.2.1.3, 1.1.1.70
   H2O + NADP + 4-Aminobutanal → 2 H+ + NADPH + GABA  (cytosol)
   Genes: NZ_CP033898_1_149869_148412 or NZ_CP033898_1_1668525_1667101 or NZ_CP033898_1_1733882_1732407 or NZ_CP033898_1_1740714_1742144

6. Tryptamine:oxygen oxidoreductase(deaminating)(flavin-containing) (rxn01564_c0), EC 1.4.3.4, 1.4.3.9
   H2O + O2 + Tryptamine → H2O2 + NH3 + Indoleacetaldehyde  (cytosol)
   Genes: NZ_CP033898_1_1730893_1732158

7. Indole-3-acetaldehyde:NAD+ oxidoreductase (rxn01937_c0), EC 1.2.1.3, 1.1.1.70
   H2O + NAD + Indoleacetaldehyde ⇌ 2 H+ + NADH + Indoleacetate  (cytosol)
   Genes: NZ_CP033898_1_149869_148412 or NZ_CP033898_1_1668525_1667101 or NZ_CP033898_1_1733882_1732407 or NZ_CP033898_1_1740714_1742144

8. Tyramine:oxygen oxidoreductase(deaminating)(flavin-containing) (rxn01715_c0), EC 1.4.3.4, 1.4.3.9
   H2O + O2 + Tyramine → H2O2 + NH3 + 4-Hydroxyphenylacetaldehyde  (cytosol)
   Genes: NZ_CP033898_1_1730893_1732158

9. Aminoacetone:oxygen oxidoreductase(deaminating)(flavin-containing) (rxn01833_c0), EC 1.4.3.4, 1.4.3.9
   H2O + O2 + Aminoacetone → H2O2 + NH3 + 2-Oxopropanal  (cytosol)
   Genes: NZ_CP033898_1_1730893_1732158

10. 4-[(1R)-2-Amino-1-hydroxyethyl]-1,2-benzenediol:oxygen oxidoreductase(deaminating)(flavin-containing) (rxn01836_c0), EC 1.4.3.4, 1.4.3.9
   H2O + O2 + Arterenol → H2O2 + NH3 + 3,4-Dihydroxymandelaldehyde  (cytosol)
   Genes: NZ_CP033898_1_1730893_1732158

11. 3,4-Dihydroxymandelaldehyde:NAD+ oxidoreductase (rxn03335_c0), EC 1.2.1.5
   H2O + NAD + 3,4-Dihydroxymandelaldehyde ⇌ 2 H+ + NADH + Dihydroxymandelic acid  (cytosol)
   Genes: NZ_CP033898_1_149869_148412 or NZ_CP033898_1_1668525_1667101 or NZ_CP033898_1_1733882_1732407 or NZ_CP033898_1_1740714_1742144

12. 4-aminobutanal:NAD+ 1-oxidoreductase (rxn01851_c0), EC 1.2.1.3, 1.1.1.70
   H2O + NAD + 4-Aminobutanal → 2 H+ + NADH + GABA  (cytosol)
   Genes: NZ_CP033898_1_149869_148412 or NZ_CP033898_1_1668525_1667101 or NZ_CP033898_1_1733882_1732407 or NZ_CP033898_1_1740714_1742144

13. Phenethylamine:oxygen oxidoreductase (deaminating) (rxn01903_c0), EC 1.4.3.4, 1.4.3.9
   H2O + O2 + Phenethylamine → H2O2 + NH3 + alpha-Tolualdehyde  (cytosol)
   Genes: NZ_CP033898_1_1730893_1732158

14. 5-Hydroxytryptamine:oxygen oxidoreductase(deaminating)(flavin-containing) (rxn02081_c0), EC 1.4.3.4, 1.4.3.9
   H2O + O2 + Serotonin → H2O2 + NH3 + 5-Hydroxyindoleacetaldehyde  (cytosol)
   Genes: NZ_CP033898_1_1730893_1732158

15. 5-Hydroxyindoleacetaldehyde:NAD+ oxidoreductase (rxn03354_c0), EC 1.2.1.3, 1.1.1.70
   H2O + NAD + 5-Hydroxyindoleacetaldehyde ⇌ 2 H+ + NADH + 5-Hydroxyindoleacetate  (cytosol)
   Genes: NZ_CP033898_1_149869_148412 or NZ_CP033898_1_1668525_1667101 or NZ_CP033898_1_1733882_1732407 or NZ_CP033898_1_1740714_1742144

16. 4-[(1R)-1-Hydroxy-2-(methylamino)ethyl]-1,2-benzenediol:oxygen oxidoreductase(deaminating)(flavin-containing) (rxn02087_c0), EC 1.4.3.4, 1.4.3.9
   H2O + O2 + L-Adrenaline → H2O2 + Methanamine + 3,4-Dihydroxymandelaldehyde  (cytosol)
   Genes: NZ_CP033898_1_1730893_1732158

17. 2-Propyn-1-al:NAD+ oxidoreductase (rxn02106_c0), EC 1.2.1.3, 1.1.1.70
   H2O + NAD + 2-Propyn-1-al ⇌ 2 H+ + NADH + Propynoate  (cytosol)
   Genes: NZ_CP033898_1_149869_148412 or NZ_CP033898_1_1668525_1667101 or NZ_CP033898_1_1733882_1732407 or NZ_CP033898_1_1740714_1742144

18. D-Glucuronolactone:NAD+ oxidoreductase (rxn02122_c0), EC 1.2.1.3, 1.1.1.70
   2 H2O + NAD + Glucurone → 3 H+ + NADH + D-Glucarate  (cytosol)
   Genes: NZ_CP033898_1_149869_148412 or NZ_CP033898_1_1668525_1667101 or NZ_CP033898_1_1733882_1732407 or NZ_CP033898_1_1740714_1742144

19. 4-Trimethylammoniobutanal:NAD+ 1-oxidoreductase (rxn02350_c0), EC 1.2.1.47
   H2O + NAD + 4-Trimethylammoniobutanal ⇌ 2 H+ + NADH + gamma-butyrobetaine  (cytosol)
   Genes: NZ_CP033898_1_149884_148424 or NZ_CP033898_1_1668525_1667101 or NZ_CP033898_1_1733825_1732392 or NZ_CP033898_1_1740723_1742165

20. (S)-Methylmalonate semialdehyde:NAD+ oxidoreductase (rxn02729_c0), EC 1.2.1.3, 1.1.1.70
   H2O + NAD + 3-Oxo-2-methylpropanoate ⇌ 2 H+ + NADH + Methylmalonate  (cytosol)
   Genes: NZ_CP033898_1_149869_148412 or NZ_CP033898_1_1668525_1667101 or NZ_CP033898_1_1733882_1732407 or NZ_CP033898_1_1740714_1742144

21. N-Acetylputrescine:oxygen oxidoreductase(deaminating)(flavin-containing) (rxn02826_c0), EC 1.4.3.4, 1.4.3.9
   H2O + O2 + N-Acetylputrescine → H2O2 + NH3 + N4-Acetylaminobutanal  (cytosol)
   Genes: NZ_CP033898_1_1730893_1732158

22. N4-Acetylaminobutanal:NAD+ oxidoreductase (rxn03423_c0), EC 1.2.1.3, 1.1.1.70
   H2O + NAD + N4-Acetylaminobutanal ⇌ 2 H+ + NADH + 4-Acetamidobutanoate  (cytosol)
   Genes: NZ_CP033898_1_149869_148412 or NZ_CP033898_1_1668525_1667101 or NZ_CP033898_1_1733882_1732407 or NZ_CP033898_1_1740714_1742144

23. Imidazole acetaldehyde:NAD+ oxidoreductase (rxn02853_c0), EC 1.2.1.3, 1.1.1.70
   H2O + NAD + Imidazole acetaldehyde ⇌ 2 H+ + NADH + 4-Imidazoleacetate  (cytosol)
   Genes: NZ_CP033898_1_149869_148412 or NZ_CP033898_1_1668525_1667101 or NZ_CP033898_1_1733882_1732407 or NZ_CP033898_1_1740714_1742144

24. 4-(2-Aminoethyl)-1,2-benzenediol:oxygen oxidoreductase(deaminating)(flavin-containing) (rxn02993_c0), EC 1.4.3.4, 1.4.3.9
   H2O + O2 + Dopamine → H2O2 + NH3 + Protocatechuatealdehyde  (cytosol)
   Genes: NZ_CP033898_1_1730893_1732158

25. 3,4-Dihydroxyphenylacetaldehyde:NAD+ oxidoreductase (rxn02364_c0), EC 1.2.1.29
   H2O + NAD + Protocatechuatealdehyde ⇌ 2 H+ + NADH + Homoprotocatechuate  (cytosol)
   Genes: NZ_CP033898_1_149869_148412 or NZ_CP033898_1_1668525_1667101 or NZ_CP033898_1_1733882_1732407 or NZ_CP033898_1_1740702_1742135

26. 3alpha,7alpha-Dihydroxy-5beta-cholestan-26-al:NAD+ oxidoreductase (rxn03106_c0), EC 1.2.1.3, 1.1.1.70
   H2O + NAD + 3alpha,7alpha-Dihydroxy-5beta-cholestan-26-al ⇌ 2 H+ + NADH + 3alpha,7alpha-Dihydroxy-5beta-cholestanate  (cytosol)
   Genes: NZ_CP033898_1_149869_148412 or NZ_CP033898_1_1668525_1667101 or NZ_CP033898_1_1733882_1732407 or NZ_CP033898_1_1740714_1742144

27. N-Methylhistamine:oxygen oxidoreductase (deaminating) (copper-containing) (rxn03195_c0), EC 1.4.3.4, 1.4.3.9
   H2O + O2 + 3-Methylhistamine → H2O2 + NH3 + Methylimidazoleacetaldehyde  (cytosol)
   Genes: NZ_CP033898_1_1730893_1732158

28. 3-Methoxytyramine:oxygen oxidoreductase (deaminating) (copper-containing) (rxn03342_c0), EC 1.4.3.4, 1.4.3.9
   H2O + O2 + 3-Methoxytyramine → H2O2 + NH3 + 3-Methoxy-4-hydroxyphenylacetaldehyde  (cytosol)
   Genes: NZ_CP033898_1_1730893_1732158

29. L-Normetanephrine:oxygen oxidoreductase (deaminating) (copper-containing) (rxn03345_c0), EC 1.4.3.4, 1.4.3.9
   H2O + O2 + L-Normetanephrine → H2O2 + NH3 + 3-Methoxy-4-hydroxyphenylglycolaldehyde  (cytosol)
   Genes: NZ_CP033898_1_1730893_1732158

30. 3-Methoxy-4-hydroxyphenylglycolaldehyde:NAD+ oxidoreductase (rxn03343_c0), EC 1.2.1.5
   H2O + NAD + 3-Methoxy-4-hydroxyphenylglycolaldehyde ⇌ 2 H+ + NADH + Vanillylmandelic acid  (cytosol)
   Genes: NZ_CP033898_1_149869_148412 or NZ_CP033898_1_1668525_1667101 or NZ_CP033898_1_1733882_1732407 or NZ_CP033898_1_1740714_1742144

31. L-Metanephrine:oxygen oxidoreductase (deaminating) (flavin-containing) (rxn03346_c0), EC 1.4.3.4, 1.4.3.9
   H2O + O2 + L-Metanephrine → H2O2 + Methanamine + 3-Methoxy-4-hydroxyphenylglycolaldehyde  (cytosol)
   Genes: NZ_CP033898_1_1730893_1732158

32. 3-Hydroxykynurenamine:oxygen oxidoreductase(deaminating)(flavin-containing) (rxn03358_c0), EC 1.4.3.4, 1.4.3.9
   O2 + 3-Hydroxykynurenamine → H2O2 + NH3 + Quinoline-4,8-diol  (cytosol)
   Genes: NZ_CP033898_1_1730893_1732158

33. 5-Hydroxykynurenamine:oxygen oxidoreductase(deaminating)(flavin-containing) (rxn03359_c0), EC 1.4.3.4, 1.4.3.9
   O2 + 5-Hydroxykynurenamine → H2O2 + NH3 + Quinoline-4,6-diol  (cytosol)
   Genes: NZ_CP033898_1_1730893_1732158

34. Chloroacetaldehyde:NAD+ oxidoreductase (rxn03598_c0), EC 1.2.1.3, 1.1.1.70
   H2O + NAD + 2-Chloroethanal ⇌ 2 H+ + NADH + Chloroacetic acid  (cytosol)
   Genes: NZ_CP033898_1_149869_148412 or NZ_CP033898_1_1668525_1667101 or NZ_CP033898_1_1733882_1732407 or NZ_CP033898_1_1740714_1742144

35. Aldehyde:NAD+ oxidoreductase (rxn04234_c0), EC 1.2.1.3, 1.1.1.70
   H2O + NAD + Perillaldehyde ⇌ 2 H+ + NADH + Perillic acid  (cytosol)
   Genes: NZ_CP033898_1_149869_148412 or NZ_CP033898_1_1668525_1667101 or NZ_CP033898_1_1733882_1732407 or NZ_CP033898_1_1740714_1742144

36. 1-octanal dehydrogenase (NAD+) (rxn09975_c0), EC 1.2.1.3, 1.1.1.70
   H2O + NAD + octanal ⇌ 2 H+ + NADH + octanoate  (cytosol)
   Genes: NZ_CP033898_1_149869_148412 or NZ_CP033898_1_1668525_1667101 or NZ_CP033898_1_1733882_1732407 or NZ_CP033898_1_1740714_1742144

37. fatty aldehyde dehydrogenase (rxn19124_c0), EC 1.2.1.3, 1.1.1.70
   H2O + NAD + 1-Octanal ⇌ 2 H+ + NADH + octanoate  (cytosol)
   Genes: NZ_CP033898_1_149869_148412 or NZ_CP033898_1_1668525_1667101 or NZ_CP033898_1_1733882_1732407 or NZ_CP033898_1_1740714_1742144

38. didemethylcitalopram:oxygen oxidoreductase(deaminating)(flavin-containing) (rxn11875_c0), EC 1.4.3.4, 1.4.3.9
   H2O + O2 + Didemethylcitalopram → H2O2 + NH3 + Citalopram aldehyde  (cytosol)
   Genes: NZ_CP033898_1_1730893_1732158

39. Citalopram:oxygen oxidoreductase(deaminating)(flavin-containing) (rxn12038_c0), EC 1.4.3.4, 1.4.3.9
   H2O + O2 + Citalopram → H2O2 + Citalopram aldehyde + (CH3)2NH  (cytosol)
   Genes: NZ_CP033898_1_1730893_1732158

40. Demethylcitalopram:oxygen oxidoreductase(deaminating)(flavin-containing) (rxn12039_c0), EC 1.4.3.4, 1.4.3.9
   H2O + O2 + Demethylcitalopram → H2O2 + Methanamine + Citalopram aldehyde  (cytosol)
   Genes: NZ_CP033898_1_1730893_1732158

41. 3-Butyn-1-al:NAD+ oxidoreductase (rxn33160_c0), EC 1.2.1.3, 1.1.1.70
   H2O + NAD + 3-Butyn-1-al ⇌ 2 H+ + NADH + 3-Butynoate  (cytosol)
   Genes: NZ_CP033898_1_149869_148412 or NZ_CP033898_1_1668525_1667101 or NZ_CP033898_1_1733882_1732407 or NZ_CP033898_1_1740714_1742144

Genes: NZ_CP033898_1_149869_148412, NZ_CP033898_1_1668525_1667101, NZ_CP033898_1_1733882_1732407, NZ_CP033898_1_1740714_1742144, NZ_CP033898_1_1730893_1732158, NZ_CP033898_1_149884_148424, NZ_CP033898_1_1733825_1732392, NZ_CP033898_1_1740723_1742165, NZ_CP033898_1_1740702_1742135